# Nucleotide metabolism > purines > catabolism > NSH1-NSH2 nucleoside hydrolase heterodimer > component NSH1

Organism: Coffea canephora
Source: MapMan bin assignment (PLAZA 5.0)

Genes assigned to this bin (1):
- Cc06_g05570

Identifier: 6.1.5.3.1
Parent bin: Nucleotide metabolism > purines > catabolism > NSH1-NSH2 nucleoside hydrolase heterodimer
